Pathway: Lysine biosynthesis - Nocardioides daphniae
KEGG pathway ndp00300
Organism: Nocardioides daphniae (Prokaryotes > Bacteria > Actinomycetota > Nocardioides)
Genes are placed on KEGG's reference pathway by orthology. The organism may not use every step.
Class: Metabolism > Amino acid metabolism

[Lysine biosynthesis, succinyl-DAP pathway, aspartate => lysine (module M00016, partly present)]
1) L-Aspartate => 4-Phospho-L-aspartate. ATP + L-Aspartate <=> ADP + 4-Phospho-L-aspartate (R00480, EC 2.7.2.4). Catalysed by aspartate kinase: E2C04_16485.
2) 4-Phospho-L-aspartate => L-Aspartate 4-semialdehyde. Reaction R02291. No gene is listed for this step.
3) L-Aspartate 4-semialdehyde => (2S,4S)-4-Hydroxy-2,3,4,5-tetrahydrodipicolinate. L-Aspartate 4-semialdehyde + Pyruvate <=> (2S,4S)-4-Hydroxy-2,3,4,5-tetrahydrodipicolinate + H2O (R10147, EC 4.3.3.7). Catalysed by 4-hydroxy-tetrahydrodipicolinate synthase: dapA (E2C04_10350).
4) (2S,4S)-4-Hydroxy-2,3,4,5-tetrahydrodipicolinate => 2,3,4,5-Tetrahydrodipicolinate. Reaction R04198 or R04199. No gene is listed for this step.
5) 2,3,4,5-Tetrahydrodipicolinate => N-Succinyl-2-L-amino-6-oxoheptanedioate. Succinyl-CoA + 2,3,4,5-Tetrahydrodipicolinate + H2O <=> CoA + N-Succinyl-2-L-amino-6-oxoheptanedioate (R04365, EC 2.3.1.117). Catalysed by 2,3,4,5-tetrahydropyridine-2,6-dicarboxylate N-succinyltransferase: dapD (E2C04_04570).
6) N-Succinyl-2-L-amino-6-oxoheptanedioate <=> N-Succinyl-LL-2,6-diaminoheptanedioate. N-Succinyl-LL-2,6-diaminoheptanedioate + 2-Oxoglutarate <=> N-Succinyl-2-L-amino-6-oxoheptanedioate + L-Glutamate (R04475, EC 2.6.1.17). Catalysed by acetylornithine/N-succinyldiaminopimelate aminotransferase: E2C04_07940; N-succinyldiaminopimelate aminotransferase: E2C04_02070.
7) N-Succinyl-LL-2,6-diaminoheptanedioate => LL-2,6-Diaminoheptanedioate. N-Succinyl-LL-2,6-diaminoheptanedioate + H2O <=> Succinate + LL-2,6-Diaminoheptanedioate (R02734, EC 3.5.1.18). Catalysed by succinyl-diaminopimelate desuccinylase: E2C04_04615.
8) LL-2,6-Diaminoheptanedioate <=> meso-2,6-Diaminoheptanedioate. Reaction R02735. No gene is listed for this step.
9) meso-2,6-Diaminoheptanedioate => L-Lysine. meso-2,6-Diaminoheptanedioate <=> L-Lysine + CO2 (R00451, EC 4.1.1.20). Catalysed by diaminopimelate decarboxylase: lysA (E2C04_11990).

[Further reactions]
  meso-2,6-Diaminoheptanedioate => UDP-N-acetylmuramoyl-L-alanyl-gamma-D-glutamyl-meso-2,6-diaminopimelate. ATP + UDP-N-acetylmuramoyl-L-alanyl-D-glutamate + meso-2,6-Diaminoheptanedioate <=> ADP + Orthophosphate + UDP-N-acetylmuramoyl-L-alanyl-gamma-D-glutamyl-meso-2,6-diaminopimelate (R02788, EC 6.3.2.13). Catalysed by UDP-N-acetylmuramoyl-L-alanyl-D-glutamate--2,6-diaminopimelate ligase: E2C04_06955.
  UDP-N-acetylmuramoyl-L-alanyl-gamma-D-glutamyl-meso-2,6-diaminopimelate => UDP-N-acetylmuramoyl-L-alanyl-D-glutamyl-6-carboxy-L-lysyl-D-alanyl-D-alanine. ATP + UDP-N-acetylmuramoyl-L-alanyl-gamma-D-glutamyl-meso-2,6-diaminopimelate + D-Alanyl-D-alanine <=> ADP + Orthophosphate + UDP-N-acetylmuramoyl-L-alanyl-D-glutamyl-6-carboxy-L-lysyl-D-alanyl-D-alanine (R04617, EC 6.3.2.10). Catalysed by UDP-N-acetylmuramoyl-tripeptide--D-alanyl-D-alanine ligase: E2C04_06960.
  L-Homoserine <=> L-Aspartate 4-semialdehyde. L-Homoserine + NAD+ <=> L-Aspartate 4-semialdehyde + NADH + H+ (R01773, EC 1.1.1.3). Catalysed by homoserine dehydrogenase: E2C04_11985.
  L-Homoserine <=> L-Aspartate 4-semialdehyde. L-Homoserine + NADP+ <=> L-Aspartate 4-semialdehyde + NADPH + H+ (R01775, EC 1.1.1.3). Catalysed by homoserine dehydrogenase: E2C04_11985.
